A pathway in Rattus norvegicus.

How the pathway is wired:
- Bdnf binds Ntrk2 [neuron]
- Ntrk2 [neuron] leads to Slc12a5 [neuron] (dashed line)
- Ntrk2 [neuron] leads to PKC [neuron]
- Ntrk2 [neuron] leads to Plcg1 [neuron]
- Ntrk2 [neuron] leads to Shc1 [neuron]
- Ntrk2 [neuron] leads to [MAPK] [neuron]
- PKC [neuron] leads to Pik3ca:Pik3cb:Pik3r1:Pik3r2:Pik3r3:Pik3cg complex
- Pik3ca:Pik3cb:Pik3r1:Pik3r2:Pik3r3:Pik3cg complex leads to Gabra1:Ap2a1:Ap2a2:Ap2b1:Gabra2:Gabra3:Gabra4:Gabra5:Gabra6:Gabrb1:Gabrb2:Gabrb3:Gabrg1:Gabrg2:Gabrg3:Gabrd:Gabre:Gabrp:Gabrq complex
- Plcg1 [neuron] leads to Creb1 [nucleus]
- Creb1 [nucleus] leads to GABA gene expression [nucleus]
- Shc1 [neuron] leads to Creb1 [nucleus]
- [MAPK] [neuron] leads to Creb1 [nucleus]
- Bdnf binds Ngfr [neuron]
- Ngfr [neuron] leads to Slc12a5 [neuron] (dashed line)
- Ngfr [neuron] leads to Jak2 [neuron]
- Ngfr [neuron] leads to (Rhoa, Rock1)
- Slc12a5 [neuron] leads to Slc12a5 [neuron]
- Jak2 [neuron] leads to Stat3 [neuron]
- Stat3 [neuron] leads to Crem [nucleus]
- Crem [nucleus] inhibits GABA gene expression [nucleus]
- (Rhoa, Rock1) leads to PTEN [neuron]
- PTEN [neuron] inhibits Pik3ca:Pik3cb:Pik3r1:Pik3r2:Pik3r3:Pik3cg complex

Members (38): Gabra1, Plcg1, Bdnf, Rhoa, Ap2a1, Crem, Creb1, Stat3, Slc12a5, Ntrk2, Ngfr, Pten, Pik3ca, Pik3cb, Pik3r1, Pik3r2, Pik3r3, Pik3cg, Ap2a2, Ap2b1, Rock1, Jak2, Shc1, Gabra2, Gabra3, Gabra4, Gabra5, Gabra6, Gabrb1, Gabrb2, Gabrb3, Gabrg1, Gabrg2, Gabrg3, Gabrd, Gabre, Gabrp, Gabrq

Pathway name: mBDNF and proBDNF regulation of GABA neurotransmission
Organism: Rattus norvegicus. WikiPathways WP4829.
This pathway was inferred from Homo sapiens pathway WP4829.gpml (WP4829_r137901) with a 95.0% conversion rate.
Classified as: epilepsy; brain-derived neurotrophic factor signaling pathway; neuron

This pathway depicts the regulation of GABA receptor surface expression of BDNF signaling. 
BDNF can be secreted in both a mature form (mBDNF) and a precursor form (proBDNF), both of which modulate GABA synaptic transmission in neurons. 

mBDNF activates TrkB receptors leading to an inhibition of GABAAR endocytosis and a consequent increase in cell surface expression of these receptors through the PI 3-kinase and the PKC signaling pathway. In addition, BDNF/TrkB signaling regulates GABAAR and KCC2 at the transcriptional level through the Shc, PLCg and MAP/ERK pathways. 
proBDNF activates NGFR, which decreases GABAARs cell surface expression through the RhoA/ROCK/PTEN pathway, through dephosphorylation of GABAAR followed by endocytosis and degradation of internalized receptors. proBNDF/NGFR signaling also leads to the transcriptional repression of GABAAR synthesis through JAK2/STAT3/CREM. The proBDNF/NGFR signaling also decreases KCC2 expression.


This pathway is based on figure 1 from Porcher et al.

Linked pathways: MAPK
Diagram labels: Endocytosis?; Neuron; Nucleus
Notes on components:
- Jak2: CAV2; caveolin 2
References:
- Porcher C et al. (2018) Mechanism of BDNF Modulation in GABAergic Synaptic Transmission in Healthy and Disease Brains. Front Cell Neurosci. PMID 30210299
- Kittler JT et al. (2000) Constitutive endocytosis of GABAA receptors by an association with the adaptin AP2 complex modulates inhibitory synaptic currents in hippocampal neurons. J Neurosci. PMID 11050117